Clusters of the STRING functional association network
Organism: Streptomyces avermitilis
Each line gives the genes, then the name.

AQJ43_15250, KUN54659.1, KUN51199.1, KUN51200.1, AQJ43_29115 -> Flavin-dependent monooxygenase TetX, and Catechol dioxygenase activity
KUN53842.1, KUN53843.1, KUN53845.1, KUN53966.1, KUN53846.1 -> Mixed, incl. Tetracycline transcriptional regulator, TetR, and HTH-type transcriptional repressor KstR2, C-terminal
KUN52455.1, KUN52456.1, PcpB, KUN51161.1, KUN51162.1, KUN51163.1 -> Mixed, incl. Lycopene cyclase protein, and Tetracyclin repressor-like, C-terminal domain 16
KUN57081.1, sodN, KUN56224.1, KUN56225.1, KUN56226.1, KUN56964.1, BdpG, KUN55032.1, BdpK, KUN55034.1, KUN55047.1, KUN55384.1, KUN54477.1, KUN54478.1, KUN54479.1, KUN54480.1, KUN54481.1, KUN54497.1, KUN54498.1, KUN54499.1, LpsA2, KUN53880.1, KUN53971.1, KUN52766.1, KUN52268.1, KUN51182.1, KUN51183.1, KUN51184.1, AQJ43_30105 -> Mixed, incl. Bacterial transcriptional activator domain, and DNA binding HTH domain, AraC-type
KUN57081.1, sodN, KUN56224.1, KUN56225.1, KUN56226.1, KUN56964.1, BdpG, KUN55047.1, KUN55384.1, KUN54497.1, KUN54498.1, KUN54499.1, LpsA2, KUN53880.1, KUN53971.1, KUN52766.1, KUN52268.1, KUN51182.1, KUN51183.1, KUN51184.1, AQJ43_30105 -> Mostly uncharacterized, incl. Bacterial transcriptional activator domain, and Glyoxalase/fosfomycin resistance/dioxygenase domain
KUN55047.1, KUN55384.1, KUN54497.1, KUN54498.1, KUN54499.1, LpsA2, KUN53880.1, KUN53971.1, KUN52766.1, KUN52268.1, KUN51182.1, KUN51183.1, KUN51184.1, AQJ43_30105 -> Mixed, incl. Bacterial transcriptional activator domain, and Lipase (class 2)
KUN55047.1, KUN52766.1, KUN52268.1, KUN51182.1, KUN51183.1, KUN51184.1 -> Mixed, incl. Thiazole synthase activity, and MmyB-like transcription regulator ligand binding
KUN55384.1, LpsA2, KUN53880.1, KUN53971.1, AQJ43_30105 -> Mixed, incl. Lipase (class 2), and Bacterial microcompartment
KUN57081.1, sodN, KUN56224.1, KUN56225.1, KUN56226.1 -> Mixed, incl. Peptidase S24-like, and Superoxide dismutase activity
KUN54477.1, KUN54478.1, KUN54479.1, KUN54480.1, KUN54481.1 -> Mixed, incl. Transposase IS605, OrfB, C-terminal, and Bacterial transcriptional activator domain
KUN55906.1, KUN54130.1, PhoD1, KUN54514.1, KUN54515.1, KUN54517.1, KUN54518.1, PhoA, KUN54520.1, KUN52809.1, KUN50841.1, AQJ43_35460, KUN49776.1, KUN49777.1, KUN47868.1 -> Mixed, incl. Alkaline phosphatase PhoX, and Phospholipase D, N-terminal
KUN55906.1, KUN54130.1, PhoD1, PhoA, KUN52809.1, KUN50841.1 -> Alkaline phosphatase PhoX, and Phospholipase D, N-terminal
KUN54514.1, KUN54515.1, KUN54517.1, KUN54518.1, KUN54520.1 -> Mixed, incl. Export across plasma membrane, and Tetracyclin repressor-like, C-terminal domain
yoeB, YefM, KUN55632.1, KUN55633.1, KUN55634.1, KUN55993.1, AQJ43_06625, KUN55757.1, KUN55758.1, KUN55760.1, KUN55428.1, KUN55004.1, KUN55062.1, KUN55063.1, KUN55064.1, KUN55065.1, KUN55066.1, KUN55068.1, rlmG, KUN55304.1, KUN55389.1, KUN54212.1, KUN54213.1, KUN54214.1, KUN53039.1, KUN53040.1, KUN52803.1, KUN52804.1, KUN52805.1, KUN52806.1, KUN52479.1, KUN52480.1, KUN52608.1, KUN51916.1, KUN51917.1, KUN51974.1, KUN51963.1, KUN51381.1, Aac1, KUN51138.1, KUN51149.1, KUN51170.1, KUN51150.1, KUN51093.1, KUN51094.1, vapC, KUN50384.1, KUN50405.1, KUN50406.1, KUN50407.1, KUN50089.1, KUN49810.1, BdpJ, KUN49773.1, KUN49774.1, KUN49800.1, KUN49681.1, KUN46978.1 -> Mixed, incl. Alpha/beta hydrolase fold-1, and DNA binding HTH domain, AraC-type
KUN55993.1, AQJ43_06625, KUN55757.1, KUN55758.1, KUN55760.1, KUN55428.1, KUN55004.1, KUN55063.1, KUN55064.1, KUN55065.1, KUN55066.1, KUN55068.1, KUN55304.1, KUN55389.1, KUN53039.1, KUN53040.1, KUN52803.1, KUN52804.1, KUN52805.1, KUN52806.1, KUN52608.1, KUN51974.1, KUN51963.1, KUN51381.1, Aac1, KUN51149.1, KUN51170.1, KUN51150.1, KUN50405.1, KUN50406.1, KUN50407.1, KUN50089.1, KUN49810.1, BdpJ, KUN49773.1, KUN49774.1, KUN49681.1, KUN46978.1 -> Mixed, incl. Alpha/beta hydrolase fold-1, and Glyoxalase/fosfomycin resistance/dioxygenase domain
KUN55993.1, KUN55428.1, KUN55004.1, KUN55063.1, KUN55064.1, KUN55065.1, KUN55066.1, KUN55304.1, KUN53039.1, KUN53040.1, KUN52803.1, KUN52804.1, KUN52805.1, KUN52806.1, KUN51974.1, KUN51963.1, KUN51381.1, Aac1, KUN50089.1, KUN49810.1, BdpJ, KUN49773.1, KUN49774.1, KUN49681.1, KUN46978.1 -> Mixed, incl. Alpha/beta hydrolase fold-1, and mRNA catabolic process
KUN55993.1, KUN55428.1, KUN55004.1, KUN55304.1, KUN53039.1, KUN53040.1, KUN51974.1, KUN51963.1, KUN51381.1, Aac1, KUN50089.1, KUN49810.1, BdpJ, KUN49773.1, KUN49774.1, KUN49681.1, KUN46978.1 -> Mixed, incl. Epoxide hydrolase-like, and Serine aminopeptidase, S33
KUN55993.1, KUN55428.1, KUN55004.1, KUN55304.1, KUN53039.1, KUN53040.1, KUN51974.1, KUN51963.1, KUN50089.1, KUN49810.1, KUN49681.1, KUN46978.1 -> Mixed, incl. Epoxide hydrolase-like, and Serine aminopeptidase, S33
KUN55993.1, KUN51974.1, KUN51963.1, KUN50089.1, KUN49681.1, KUN46978.1 -> Epoxide hydrolase-like, and Serine aminopeptidase, S33
KUN52284.1, KUN52285.1, KUN52287.1, KUN52288.1, FtsW2, Pbp10, MreD, MreC, MreB1, KUN50478.1, MreB2 -> Mixed, incl. Cell shape determining protein MreB, and CHAD domain
AQJ43_06625, KUN55757.1, KUN55758.1, KUN55760.1, KUN55068.1, KUN55389.1, KUN52608.1, KUN51149.1, KUN51170.1, KUN51150.1, KUN50405.1, KUN50406.1, KUN50407.1 -> Mostly uncharacterized, incl. YceI-like domain, and Transposase sub-family
AQJ43_06625, KUN55757.1, KUN55758.1, KUN55760.1, KUN51149.1, KUN51170.1, KUN51150.1 -> Mixed, incl. Transposase sub-family, and Iron-dependent Transcriptional regulator
KUN55068.1, KUN55389.1, KUN50405.1, KUN50406.1, KUN50407.1 -> Mixed, incl. YceI-like domain, and Alpha/beta hydrolase fold
FtsW2, Pbp10, MreD, MreC, MreB1 -> Mixed, incl. Cell shape determining protein MreB, and Penicillin-binding Protein dimerisation domain
yoeB, YefM, KUN55632.1, KUN55633.1, KUN55634.1, KUN55062.1, rlmG, KUN54212.1, KUN54213.1, KUN54214.1, KUN52479.1, KUN52480.1, KUN51916.1, KUN51917.1, KUN51138.1, KUN51093.1, KUN51094.1, vapC, KUN50384.1, KUN49800.1 -> Mixed, incl. Anthrone oxygenase, and HTH domain AraC-type, conserved site
KUN55632.1, KUN55633.1, KUN55634.1, KUN55062.1, rlmG, KUN54212.1, KUN54213.1, KUN54214.1, KUN52479.1, KUN52480.1, KUN51916.1, KUN51917.1, KUN51093.1, KUN51094.1 -> Mixed, incl. Anthrone oxygenase, and HTH domain AraC-type, conserved site
KUN55632.1, KUN55633.1, KUN55634.1, KUN51916.1, KUN51917.1 -> HTH domain AraC-type, conserved site, and Anthrone oxygenase
KUN55062.1, rlmG, KUN52479.1, KUN52480.1, KUN51093.1, KUN51094.1 -> Mixed, incl. Tetracyclin repressor-like, C-terminal domain, and O-methyltransferase domain
yoeB, YefM, KUN51138.1, vapC, KUN50384.1, KUN49800.1 -> Mixed, incl. YefM-like superfamily, and Toxin-antitoxin complex
KUN56485.1, KUN56486.1, KUN56487.1, KUN56488.1, KUN56835.1, KUN56836.1, KUN57012.1, KUN57013.1, KUN55819.1, KUN55873.1, KUN55874.1, KUN55118.1, KUN55119.1, KUN55198.1, KUN55227.1, mmr, KUN54127.1, KUN54128.1, KUN54559.1, KUN54561.1, KUN53676.1, KUN53677.1, KUN53678.1, KUN53681.1, KUN53682.1, KUN53683.1, KUN52459.1, KUN52460.1, KUN52314.1, KUN52173.1, KUN52323.1, KUN51375.1, KUN51376.1, KUN51377.1, KUN50794.1, KUN50767.1, KUN50526.1, KUN50527.1, AQJ43_33190, Zmp6, KUN50464.1, KUN50408.1, KUN50409.1, KUN50466.1, KUN50467.1, KUN50308.1, KUN50309.1, KUN50310.1, KUN50311.1, KUN50075.1, KUN50076.1, KUN44515.1 -> Mixed, incl. Major facilitator superfamily, and DNA-binding HTH domain, TetR-type
KUN56485.1, KUN56486.1, KUN56487.1, KUN56488.1, KUN56835.1, KUN56836.1, KUN55819.1, KUN55873.1, KUN55874.1, KUN55118.1, KUN55119.1, KUN55198.1, KUN55227.1, mmr, KUN54127.1, KUN54128.1, KUN54559.1, KUN54561.1, KUN53676.1, KUN53677.1, KUN53678.1, KUN53681.1, KUN53682.1, KUN53683.1, KUN52459.1, KUN52460.1, KUN52314.1, KUN52173.1, KUN52323.1, KUN51375.1, KUN51376.1, KUN51377.1, KUN50526.1, KUN50527.1, KUN50466.1, KUN50467.1, KUN50075.1, KUN50076.1, KUN44515.1 -> Mixed, incl. Major facilitator superfamily, and Haemolysin-III related
KUN56835.1, KUN56836.1, KUN55819.1, KUN55873.1, KUN55874.1, KUN55118.1, KUN55119.1, KUN55198.1, KUN55227.1, mmr, KUN54127.1, KUN54128.1, KUN54559.1, KUN54561.1, KUN52459.1, KUN52460.1, KUN52314.1, KUN52173.1, KUN52323.1, KUN51375.1, KUN51376.1, KUN51377.1, KUN50526.1, KUN50527.1, KUN50466.1, KUN50467.1, KUN50075.1, KUN50076.1, KUN44515.1 -> Major facilitator superfamily, and Activator of Hsp90 ATPase homologue 1-like, C-terminal
KUN55819.1, KUN55873.1, KUN55874.1, KUN55118.1, KUN55119.1, KUN55198.1, KUN55227.1, mmr, KUN54127.1, KUN54128.1, KUN54559.1, KUN54561.1, KUN52459.1, KUN52460.1, KUN52314.1, KUN52173.1, KUN52323.1, KUN50466.1, KUN50467.1, KUN50075.1, KUN50076.1, KUN44515.1 -> Major facilitator superfamily, and Activator of Hsp90 ATPase homologue 1-like, C-terminal
KUN55819.1, KUN55118.1, KUN55119.1, KUN55198.1, KUN55227.1, mmr, KUN54127.1, KUN54128.1, KUN54559.1, KUN54561.1, KUN52314.1, KUN52173.1, KUN52323.1, KUN50466.1, KUN50467.1, KUN44515.1 -> Major facilitator superfamily, and MmyB-like transcription regulator ligand binding
KUN55819.1, KUN55198.1, KUN55227.1, mmr, KUN54559.1, KUN54561.1, KUN52323.1, KUN50466.1, KUN50467.1, KUN44515.1 -> Carboxypeptidase regulatory-like domain, and Major Facilitator Superfamily
KUN55819.1, KUN55227.1, mmr, KUN54559.1, KUN54561.1 -> Carboxypeptidase regulatory-like domain, and Major Facilitator Superfamily
KUN53676.1, KUN53677.1, KUN53678.1, KUN53681.1, KUN53682.1, KUN53683.1 -> Mixed, incl. Coenzyme F420 binding, and Aldo/keto reductase family
AQJ43_33190, Zmp6, KUN50464.1, KUN50408.1, KUN50409.1 -> Mixed, incl. Gamma-glutamyl cyclotransferase-like, and Sortase F
AvaR2, AvaR3, AvaR1, KUN55723.1, KUN55727.1, KUN55197.1, KUN53441.1, KUN53333.1, KUN53334.1, KUN53187.1, KUN52457.1, KUN52649.1, KUN52565.1, KUN51701.1, KUN51436.1, acrR, AQJ43_30070, mmfR, AvaA, mmyR, AvaB, AvaC, KUN50965.1, KUN50695.1, KUN50619.1, KUN50620.1, KUN50646.1, KUN50647.1, KUN50648.1, AQJ43_35410, KUN49793.1, AQJ43_37355, KUN46951.1, KUN46952.1 -> Mixed, incl. Helix-turn-helix, HxlR type, and DNA-binding HTH domain, TetR-type, conserved site
KUN55723.1, KUN55727.1, KUN53441.1, KUN53333.1, KUN53334.1, KUN53187.1, KUN52457.1, KUN52649.1, KUN52565.1, KUN51701.1, KUN51436.1, KUN50619.1, KUN50620.1, AQJ43_35410, KUN49793.1, AQJ43_37355 -> Helix-turn-helix, HxlR type, and PemK-like, MazF-like toxin of type II toxin-antitoxin system
